# ROS1
Organism: Homo sapiens
Evidence: text mining, prediction, high-throughput screens or automatic expansion of pathway diagrams; not curated as such by hand
Identifier: P08922
Protein name: Proto-oncogene tyrosine-protein kinase ROS

Text-mined or predicted regulation:
- INSR (Insulin receptor) acts on ROS1 [NetworKIN; PMID 17570479]
- HIF1A (Hypoxia-inducible factor 1-alpha) induces transcription of ROS1 [ExTRI; PMID 17942638, 23626778]
- NFE2L2 (Nuclear factor erythroid 2-related factor 2) induces transcription of ROS1 [ExTRI; PMID 17540521, 22051043]
- SP1 (Transcription factor Sp1) induces transcription of ROS1 [ExTRI; PMID 17890327, 22113199]
- APEX1 (DNA repair nuclease/redox regulator APEX1) induces transcription of ROS1 [ExTRI; PMID 18971960]
- AR (Androgen receptor) regulates transcription of ROS1 [HTRIdb, PAZAR, DoRothEA confidence D; PMID 20610535]
- CEBPG (CCAAT/enhancer-binding protein gamma) induces transcription of ROS1 [ExTRI; PMID 23085260]
- FOSB+JUN complex induces transcription of ROS1 [ExTRI; PMID 17890327]
- FOSB+JUNB complex induces transcription of ROS1 [ExTRI; PMID 17890327]
- FOSB+JUND complex induces transcription of ROS1 [ExTRI; PMID 17890327]
- FOSL1+JUN complex induces transcription of ROS1 [ExTRI; PMID 17890327]
- FOSL1+JUNB complex induces transcription of ROS1 [ExTRI; PMID 17890327]
- FOSL1+JUND complex induces transcription of ROS1 [ExTRI; PMID 17890327]
- FOSL2+JUN complex induces transcription of ROS1 [ExTRI; PMID 17890327]
- FOSL2+JUNB complex induces transcription of ROS1 [ExTRI; PMID 17890327]
- FOSL2+JUND complex induces transcription of ROS1 [ExTRI; PMID 17890327]
- FOS+JUN complex induces transcription of ROS1 [ExTRI; PMID 17890327]
- FOS+JUNB complex induces transcription of ROS1 [ExTRI; PMID 17890327]
- FOS+JUND complex induces transcription of ROS1 [ExTRI; PMID 17890327]
- FOXO3 (Forkhead box protein O3) induces transcription of ROS1 [ExTRI; PMID 22349704]
- HSF2 (Heat shock factor protein 2) induces transcription of ROS1 [ExTRI; PMID 15731115]
- JUN complex induces transcription of ROS1 [ExTRI; PMID 17890327]
- JUNB complex induces transcription of ROS1 [ExTRI; PMID 17890327]
- JUNB+JUND complex induces transcription of ROS1 [ExTRI; PMID 17890327]
- JUND complex induces transcription of ROS1 [ExTRI; PMID 17890327]
- JUN+JUNB complex induces transcription of ROS1 [ExTRI; PMID 17890327]
- JUN+JUND complex induces transcription of ROS1 [ExTRI; PMID 17890327]
- KLF9 (Krueppel-like factor 9) induces transcription of ROS1 [ExTRI; PMID 24613345]
- RORA (Nuclear receptor ROR-alpha) induces transcription of ROS1 [ExTRI; PMID 16326925]
- SSRP1 (FACT complex subunit SSRP1) induces transcription of ROS1 [ExTRI; PMID 16489119]
- Transcription factors without a cited paper, each regulates transcription of ROS1: CTCF [ENCODE-distal, PAZAR, DoRothEA confidence D]; EGR1, FOXA1 [PAZAR, DoRothEA confidence D]; RAD21 [ENCODE-distal]
- Phosphorylation at Tyr2274 by ROS1 [RLIMS-P; PMID 23292247, 23418494]